Pathway: Oxidative phosphorylation - Kangiella profundi
KEGG pathway kpd00190
Organism: Kangiella profundi (Prokaryotes > Bacteria > other Gammaproteobacteria > Kangiella)
Derived from the reference map by orthology, which does not show that the pathway is active here.
Class: Metabolism > Energy metabolism

Reactions
* Succinate + Quinone => Fumarate + Hydroquinone. Quinone + Succinate <=> Hydroquinone + Fumarate (R02164, EC 1.3.5.1). Catalysed by succinate dehydrogenase flavoprotein subunit: CW740_07270; succinate dehydrogenase iron-sulfur subunit: sdhB (CW740_07265); succinate dehydrogenase cytochrome b subunit: sdhC (CW740_07280); succinate dehydrogenase membrane anchor subunit: sdhD (CW740_07275).
* Ubiquinone + NADH + H+ => Ubiquinol + NAD+. Ubiquinone + NADH + H+ + 4 H+ <=> Ubiquinol + NAD+ + 4 H+ (R11945, EC 7.1.1.2). Catalysed by NADH-quinone oxidoreductase subunit A: CW740_01190; NADH-quinone oxidoreductase subunit B: CW740_01195; NADH-quinone oxidoreductase subunit C: CW740_01200; NADH-quinone oxidoreductase subunit D: CW740_01205; NADH-quinone oxidoreductase subunit E: CW740_01210; NADH-quinone oxidoreductase subunit F: CW740_01215; NADH-quinone oxidoreductase subunit G: CW740_01220; NADH-quinone oxidoreductase subunit H: CW740_01225; NADH-quinone oxidoreductase subunit I: CW740_01230; NADH-quinone oxidoreductase subunit J: CW740_01235; NADH-quinone oxidoreductase subunit K: CW740_01240; NADH-quinone oxidoreductase subunit L: CW740_01245; NADH-quinone oxidoreductase subunit M: CW740_01250; NADH-quinone oxidoreductase subunit N: CW740_01255.

Other genes on the map
* petA (CW740_03030): ubiquinol-cytochrome c reductase iron-sulfur subunit [K00411; EC 7.1.1.8]
* CW740_03035: cytochrome b [K00412]
* CW740_03040: cytochrome c1 [K00413]
* CW740_10915: protoheme IX farnesyltransferase [K02257; EC 2.5.1.141]
* CW740_01155: cytochrome c oxidase subunit 3 [K02276; EC 7.1.1.9]
* ctaD (CW740_01145): cytochrome c oxidase subunit I [K02274; EC 7.1.1.9]
* coxB (CW740_01140): cytochrome c oxidase subunit II [K02275; EC 7.1.1.9]
* CW740_01150: cytochrome c oxidase assembly protein [K02258]
* CW740_10920: heme A synthase [K02259; EC 1.17.99.9]
* ccoN (CW740_02405): cytochrome-c oxidase, cbb3-type subunit I [K00404; EC 7.1.1.9]
* ccoO (CW740_02410): cytochrome-c oxidase, cbb3-type subunit II [K00405]
* CW740_02415: CcoQ/FixQ family Cbb3-type cytochrome c oxidase assembly chaperone [K00407]
* ccoP (CW740_02420): cytochrome-c oxidase, cbb3-type subunit III [K00406]
* CW740_08060: cytochrome ubiquinol oxidase subunit I [K00425; EC 7.1.1.7]
* cydB (CW740_08055): cytochrome d ubiquinol oxidase subunit II [K00426; EC 7.1.1.7]
* CW740_00525: hypothetical protein [K08738]
* atpA (CW740_12330): F0F1 ATP synthase subunit alpha [K02111; EC 7.1.2.2, 7.2.2.1]
* atpD (CW740_12320): F0F1 ATP synthase subunit beta [K02112; EC 7.1.2.2, 7.2.2.1]
* CW740_12325: F0F1 ATP synthase subunit gamma [K02115]
* CW740_12335: F0F1 ATP synthase subunit delta [K02113]
* CW740_12315: F0F1 ATP synthase subunit epsilon [K02114]
* CW740_12350: F0F1 ATP synthase subunit A [K02108]
* CW740_12340: F0F1 ATP synthase subunit B [K02109]
* CW740_12345: F0F1 ATP synthase subunit C [K02110]
* CW740_02685: inorganic diphosphatase [K01507; EC 3.6.1.1]
* ppk1 (CW740_04060): polyphosphate kinase 1 [K00937; EC 2.7.4.1]

Modules complete in this genome
* Cytochrome c oxidase, cbb3-type (M00156)
* NADH:quinone oxidoreductase, prokaryotes (M00144)
* Succinate dehydrogenase, prokaryotes (M00149)
* Cytochrome bc1 complex respiratory unit (M00151)
* Cytochrome c oxidase, prokaryotes (M00155)
* F-type ATPase, prokaryotes and chloroplasts (M00157)
